Organism: Allocoprococcus comes. Proteins placed by automatic annotation (unreviewed entries).

Sub-pathway: XMP from xanthine
Step 1 of 1: xanthine phosphoribosyltransferase (EC 2.4.2.22). Genes: xpt (DWX03_12590, A0A173RYZ7)
  XMP + diphosphate = xanthine + 5-phospho-alpha-D-ribose 1-diphosphate [RHEA:10800]

Pathway: XMP biosynthesis via salvage pathway (purine metabolism) in Allocoprococcus comes.
